Pathway: Fatty acid biosynthesis - Nocardioides euryhalodurans
KEGG pathway noy00061
Organism: Nocardioides euryhalodurans (Prokaryotes > Bacteria > Actinomycetota > Nocardioides)
Derived from the reference map by orthology, which does not show that the pathway is active here.
Class: Metabolism > Lipid metabolism

[Fatty acid biosynthesis, initiation (module M00082, complete in this genome)]
1. Acetyl-CoA <=> Malonyl-CoA. ATP + Acetyl-CoA + HCO3- <=> ADP + Orthophosphate + Malonyl-CoA (R00742, EC 6.4.1.2). Catalysed by acetyl-CoA/propionyl-CoA/long-chain acyl-CoA carboxylase, biotin carboxylase, biotin carboxyl carrier protein: EXE57_06830; acetyl-CoA/propionyl-CoA carboxylase carboxyl transferase subunit: EXE57_04355.
2. Malonyl-CoA => Malonyl-[acyl-carrier protein]. Malonyl-CoA + Acyl-carrier protein <=> CoA + Malonyl-[acyl-carrier protein] (R01626, EC 2.3.1.39). Catalysed by [acyl-carrier-protein] S-malonyltransferase: EXE57_04335.
3. From the substrate of step 1: Acetyl-CoA => Acetyl-[acyl-carrier protein]. Reaction R01624. No gene is listed for this step.
4. Acetyl-[acyl-carrier protein] + Malonyl-[acyl-carrier protein] => Acetoacetyl-[acp]. Acetyl-[acyl-carrier protein] + Malonyl-[acyl-carrier protein] <=> Acetoacetyl-[acp] + CO2 + Acyl-carrier protein (R04355, EC 2.3.1.179). Catalysed by 3-oxoacyl-[acyl-carrier-protein] synthase II: fabF (EXE57_04350).
* Alternative to steps 3-4: Acetyl-CoA + Malonyl-[acyl-carrier protein] => Acetoacetyl-[acp]. Acetyl-CoA + Malonyl-[acyl-carrier protein] <=> Acetoacetyl-[acp] + CoA + CO2 (R10707, EC 2.3.1.180). Catalysed by 3-oxoacyl-[acyl-carrier-protein] synthase III: EXE57_04340.

[Further reactions]
* Acetoacetyl-[acp] <=> (3R)-3-Hydroxybutanoyl-[acyl-carrier protein]. (3R)-3-Hydroxybutanoyl-[acyl-carrier protein] + NADP+ <=> Acetoacetyl-[acp] + NADPH + H+ (R04533, EC 1.1.1.100). Catalysed by 3-oxoacyl-[acyl-carrier protein] reductase: EXE57_01030, EXE57_01440, EXE57_01470, EXE57_01545, EXE57_17140.
* Butyryl-[acp] + Malonyl-[acyl-carrier protein] => 3-Oxohexanoyl-[acp]. Butyryl-[acp] + Malonyl-[acyl-carrier protein] <=> 3-Oxohexanoyl-[acp] + CO2 + Acyl-carrier protein (R04952, EC 2.3.1.179). Catalysed by 3-oxoacyl-[acyl-carrier-protein] synthase II: fabF.
* 3-Oxohexanoyl-[acp] <=> (3R)-3-Hydroxyhexanoyl-[acyl-carrier protein]. (3R)-3-Hydroxyhexanoyl-[acyl-carrier protein] + NADP+ <=> 3-Oxohexanoyl-[acp] + NADPH + H+ (R04953, EC 1.1.1.100). Catalysed by 3-oxoacyl-[acyl-carrier protein] reductase: EXE57_01030, EXE57_01440, EXE57_01470, EXE57_01545, EXE57_17140.
* Hexanoyl-[acp] + Malonyl-[acyl-carrier protein] => 3-Oxooctanoyl-[acp]. Hexanoyl-[acp] + Malonyl-[acyl-carrier protein] <=> 3-Oxooctanoyl-[acp] + CO2 + Acyl-carrier protein (R04957, EC 2.3.1.179). Catalysed by 3-oxoacyl-[acyl-carrier-protein] synthase II: fabF.
* 3-Oxooctanoyl-[acp] <=> (3R)-3-Hydroxyoctanoyl-[acyl-carrier protein]. (3R)-3-Hydroxyoctanoyl-[acyl-carrier protein] + NADP+ <=> 3-Oxooctanoyl-[acp] + NADPH + H+ (R04536, EC 1.1.1.100). Catalysed by 3-oxoacyl-[acyl-carrier protein] reductase: EXE57_01030, EXE57_01440, EXE57_01470, EXE57_01545, EXE57_17140.
* Octanoyl-[acp] + Malonyl-[acyl-carrier protein] => 3-Oxodecanoyl-[acp]. Octanoyl-[acp] + Malonyl-[acyl-carrier protein] <=> 3-Oxodecanoyl-[acp] + CO2 + Acyl-carrier protein (R04960, EC 2.3.1.179). Catalysed by 3-oxoacyl-[acyl-carrier-protein] synthase II: fabF.
* 3-Oxodecanoyl-[acp] <=> (3R)-3-Hydroxydecanoyl-[acyl-carrier protein]. (3R)-3-Hydroxydecanoyl-[acyl-carrier protein] + NADP+ <=> 3-Oxodecanoyl-[acp] + NADPH (R04534, EC 1.1.1.100). Catalysed by 3-oxoacyl-[acyl-carrier protein] reductase: EXE57_01030, EXE57_01440, EXE57_01470, EXE57_01545, EXE57_17140.
* Decanoyl-[acp] + Malonyl-[acyl-carrier protein] => 3-Oxododecanoyl-[acp]. Decanoyl-[acp] + Malonyl-[acyl-carrier protein] <=> 3-Oxododecanoyl-[acp] + CO2 + Acyl-carrier protein (R04963, EC 2.3.1.179). Catalysed by 3-oxoacyl-[acyl-carrier-protein] synthase II: fabF.
* 3-Oxododecanoyl-[acp] <=> (3R)-3-Hydroxydodecanoyl-[acyl-carrier protein]. (3R)-3-Hydroxydodecanoyl-[acyl-carrier protein] + NADP+ <=> 3-Oxododecanoyl-[acp] + NADPH + H+ (R04964, EC 1.1.1.100). Catalysed by 3-oxoacyl-[acyl-carrier protein] reductase: EXE57_01030, EXE57_01440, EXE57_01470, EXE57_01545, EXE57_17140.
* Dodecanoyl-[acyl-carrier protein] + Malonyl-[acyl-carrier protein] => 3-Oxotetradecanoyl-[acp]. Dodecanoyl-[acyl-carrier protein] + Malonyl-[acyl-carrier protein] <=> 3-Oxotetradecanoyl-[acp] + CO2 + Acyl-carrier protein (R04726, EC 2.3.1.179). Catalysed by 3-oxoacyl-[acyl-carrier-protein] synthase II: fabF.
* 3-Oxotetradecanoyl-[acp] <=> (3R)-3-Hydroxytetradecanoyl-[acyl-carrier protein]. (3R)-3-Hydroxytetradecanoyl-[acyl-carrier protein] + NADP+ <=> 3-Oxotetradecanoyl-[acp] + NADPH + H+ (R04566, EC 1.1.1.100). Catalysed by 3-oxoacyl-[acyl-carrier protein] reductase: EXE57_01030, EXE57_01440, EXE57_01470, EXE57_01545, EXE57_17140.
* Tetradecanoyl-[acp] + Malonyl-[acyl-carrier protein] => 3-Oxohexadecanoyl-[acp]. Tetradecanoyl-[acp] + Malonyl-[acyl-carrier protein] <=> 3-Oxohexadecanoyl-[acp] + CO2 + Acyl-carrier protein (R04968, EC 2.3.1.179). Catalysed by 3-oxoacyl-[acyl-carrier-protein] synthase II: fabF.
* 3-Oxohexadecanoyl-[acp] <=> (3R)-3-Hydroxypalmitoyl-[acyl-carrier protein]. (3R)-3-Hydroxypalmitoyl-[acyl-carrier protein] + NADP+ <=> 3-Oxohexadecanoyl-[acp] + NADPH + H+ (R04543, EC 1.1.1.100). Catalysed by 3-oxoacyl-[acyl-carrier protein] reductase: EXE57_01030, EXE57_01440, EXE57_01470, EXE57_01545, EXE57_17140.
* Hexadecanoic acid => Palmitoyl-CoA. ATP + Hexadecanoic acid + CoA <=> AMP + Palmitoyl-CoA + Diphosphate (R01280, EC 6.2.1.3). Catalysed by long-chain-fatty-acid---CoA ligase: EXE57_04730, EXE57_09750, EXE57_13995, EXE57_19365.
* Acyl-[acyl-carrier protein] + Malonyl-[acyl-carrier protein] => 3-Oxoacyl-[acyl-carrier protein]. Acyl-[acyl-carrier protein] + Malonyl-[acyl-carrier protein] <=> 3-Oxoacyl-[acyl-carrier protein] + CO2 + Acyl-carrier protein (R02768, EC 2.3.1.179). Catalysed by 3-oxoacyl-[acyl-carrier-protein] synthase II: fabF.
* 3-Oxoacyl-[acyl-carrier protein] <=> (3R)-3-Hydroxyacyl-[acyl-carrier protein]. (3R)-3-Hydroxyacyl-[acyl-carrier protein] + NADP+ <=> 3-Oxoacyl-[acyl-carrier protein] + NADPH + H+ (R02767, EC 1.1.1.100). Catalysed by 3-oxoacyl-[acyl-carrier protein] reductase: EXE57_01030, EXE57_01440, EXE57_01470, EXE57_01545, EXE57_17140.
* Hexadecanoyl-[acp] + Malonyl-[acyl-carrier protein] => 3-Oxostearoyl-[acp]. Hexadecanoyl-[acp] + Malonyl-[acyl-carrier protein] <=> 3-Oxostearoyl-[acp] + Acyl-carrier protein + CO2 (R07762, EC 2.3.1.179). Catalysed by 3-oxoacyl-[acyl-carrier-protein] synthase II: fabF.
* 3-Oxostearoyl-[acp] <=> (3R)-3-Hydroxyoctadecanoyl-[acyl-carrier protein]. 3-Oxostearoyl-[acp] + NADPH + H+ <=> (3R)-3-Hydroxyoctadecanoyl-[acyl-carrier protein] + NADP+ (R07763, EC 1.1.1.100). Catalysed by 3-oxoacyl-[acyl-carrier protein] reductase: EXE57_01030, EXE57_01440, EXE57_01470, EXE57_01545, EXE57_17140.
* Octadecanoyl-[acyl-carrier protein] => Oleoyl-[acyl-carrier protein]. Octadecanoyl-[acyl-carrier protein] + 2 Reduced ferredoxin + Oxygen + 2 H+ <=> Oleoyl-[acyl-carrier protein] + 2 Oxidized ferredoxin + 2 H2O (R03370, EC 1.14.19.2). Catalysed by acyl-[acyl-carrier protein] desaturase: EXE57_04430.
* Hexadecanoyl-[acp] => Hexadecenoyl-[acyl-carrier protein]. Hexadecanoyl-[acp] + 2 Reduced ferredoxin + Oxygen + 2 H+ <=> Hexadecenoyl-[acyl-carrier protein] + 2 Oxidized ferredoxin + 2 H2O (R08161, EC 1.14.19.2). Catalysed by acyl-[acyl-carrier protein] desaturase: EXE57_04430.
* Long-chain fatty acid => Long-chain acyl-CoA. ATP + Long-chain fatty acid + CoA <=> AMP + Diphosphate + Long-chain acyl-CoA (R00390, EC 6.2.1.3). Catalysed by long-chain-fatty-acid---CoA ligase: EXE57_04730, EXE57_09750, EXE57_13995, EXE57_19365.

[Other genes on the map]
* EXE57_04345: acyl carrier protein [K02078]

[Compounds on the reference map, across all species]
Acetyl-CoA; Malonyl-CoA; Palmitoyl-CoA; Acyl-[acyl-carrier protein]; Acyl-carrier protein; Hexadecanoic acid; Malonate; Long-chain fatty acid; 3-Oxoacyl-[acyl-carrier protein]; trans-2,3-Dehydroacyl-[acyl-carrier protein]; (9Z)-Octadecenoic acid; Oleoyl-[acyl-carrier protein]; Malonyl-[acyl-carrier protein]; (3R)-3-Hydroxyacyl-[acyl-carrier protein]; Octadecanoic acid; Decanoic acid; Dodecanoic acid; Long-chain acyl-CoA; Acetyl-[acyl-carrier protein]; Octadecanoyl-[acyl-carrier protein]; cis-Dec-3-enoyl-[acp]; But-2-enoyl-[acyl-carrier protein]; (3R)-3-Hydroxybutanoyl-[acyl-carrier protein]; (3R)-3-Hydroxydecanoyl-[acyl-carrier protein]; (3R)-3-Hydroxyoctanoyl-[acyl-carrier protein]; (3R)-3-Hydroxypalmitoyl-[acyl-carrier protein]; (3R)-3-Hydroxytetradecanoyl-[acyl-carrier protein]; Dodecanoyl-[acyl-carrier protein]; Acetoacetyl-[acp]; Butyryl-[acp]; 3-Oxohexanoyl-[acp]; (3R)-3-Hydroxyhexanoyl-[acyl-carrier protein]; trans-Hex-2-enoyl-[acp]; Hexanoyl-[acp]; 3-Oxooctanoyl-[acp]; trans-Oct-2-enoyl-[acp]; Octanoyl-[acp]; 3-Oxodecanoyl-[acp]; trans-Dec-2-enoyl-[acp]; Decanoyl-[acp]; 3-Oxododecanoyl-[acp]; (3R)-3-Hydroxydodecanoyl-[acyl-carrier protein]; trans-Dodec-2-enoyl-[acp]; 3-Oxotetradecanoyl-[acp]; trans-Tetradec-2-enoyl-[acp]; Tetradecanoyl-[acp]; 3-Oxohexadecanoyl-[acp]; trans-Hexadec-2-enoyl-[acp]; Hexadecanoyl-[acp]; Octanoic acid; Tetradecanoic acid; (9Z)-Hexadecenoic acid; 3-Oxostearoyl-[acp]; (3R)-3-Hydroxyoctadecanoyl-[acyl-carrier protein]; (2E)-Octadecenoyl-[acp]; Hexadecenoyl-[acyl-carrier protein]; Long-chain acyl-[acyl-carrier protein]; n-7 Unsaturated acyl-[acyl-carrier protein]

[Modules complete in this genome]
* beta-Oxidation, acyl-CoA synthesis (M00086)
* Fatty acid biosynthesis, initiation (M00082)

[Related pathways]
* Citrate cycle (TCA cycle); Fatty acid degradation; Mycolic acid biosynthesis; beta-Alanine metabolism; Glycerolipid metabolism; Glycerophospholipid metabolism; Pyruvate metabolism; Lipoic acid metabolism
